L-ascorbate degradation V

Organism: Phyllostachys edulis
Source: MosobambooCyc enzyme list, placed on PMN pathways by enzyme name (computationally predicted pathway/genome database)

Steps:
1. 2 L-ascorbate + hydrogen peroxide => L-ascorbate + dehydroascorbate + 2 H2O (EC 1.11.1.11; RXN-12440; spontaneous)
   enzyme: L-ascorbate peroxidase, encoded by PH02Gene00102, PH02Gene43093, PH02Gene12439, PH02Gene16639, PH02Gene18614, PH02Gene31900, PH02Gene32239, PH02Gene46760, PH02Gene09827, PH02Gene32531, PH02Gene09481, PH02Gene01892, PH02Gene02249, PH02Gene05222, PH02Gene31729, PH02Gene33594, PH02Gene29154, PH02Gene10186, PH02Gene26535, PH02Gene49376, PH02Gene50609, PH02Gene44268
2. dehydroascorbate + H2O + H+ => dehydroascorbate (bicyclic form) (RXN-12862; spontaneous)
3. dehydroascorbate (bicyclic form) => 2,3-didehydro-L-gulonate + H+ (RXN-12861; spontaneous)
   follows step 1
4. 2,3-didehydro-L-gulonate => 2-carboxy-L-xylonolactone (RXN-12870; spontaneous)
5. 2-carboxy-L-xylonolactone + H2O => 2-carboxy-L-threo-pentonate + H+ (RXN-12871; spontaneous)

Genes (22): PH02Gene00102, PH02Gene43093, PH02Gene12439, PH02Gene16639, PH02Gene18614, PH02Gene31900, PH02Gene32239, PH02Gene46760, PH02Gene09827, PH02Gene32531, PH02Gene09481, PH02Gene01892, PH02Gene02249, PH02Gene05222, PH02Gene31729, PH02Gene33594, PH02Gene29154, PH02Gene10186, PH02Gene26535, PH02Gene49376, PH02Gene50609, PH02Gene44268

Identifier: PWY-6959
Pathway class: L-Ascorbate Degradation
Evidence in the reference record: computational

Summary (from the reference record of this pathway):
Summary from MetaCyc:

General Background

L-ascorbate, also known as vitamin C, fulfils multiple essential roles in both plants and animals. Being a strong reducing agent, it functions as an antioxidant and a redox buffer. It is also a cofactor for several enzymes, which are involved in many important pathways, including collagen hydroxylation, carnitine biosynthesis, norepinephrine biosynthesis, and hormone and tyrosine metabolism. In plants L-ascorbate is also implicated in defense against pathogens and in control of plant growth and development. A significant proportion of a plant’s ascorbate is found in the apoplast (the aqueous solution permeating the cell walls) [PMID 15608627].

Under aerobic conditions L-ascorbate is oxidized in cells to dehydroascorbate (via the radical monodehydroascorbate radical), which can be recycled back to ascorbate by the ascorbate glutathione cycle. However, once formed, dehydroascorbate can be further broken down in vivo by irreversible reactions, escaping the ascorbate glutathione cycle.

Several pathways for the irreversible catabolism of ascorbate have been described. Facultatively aerobic bacteria such as Escherichia coli and Klebsiella pneumoniae degrade L-ascorbate by different pathways under aerobic and anaerobic conditions (see L-ascorbate degradation II (bacterial, aerobic) and L-ascorbate degradation I (bacterial, anaerobic)). The anaerobic pathway begins with phosphorylation of ascorbate (mediated by a PTS-type transporter), while the aerobic pathway proceeds via 2,3-didehydro-L-gulonate. Both pathways produce D-xylulose 5-phosphate, a centeral metabolite that is fed into the pentose phosphate pathway [PMID 18708499].

Plants from the Vitaceae family (e.g. grapes) metabolize ascorbate to L-tartrate via the intermediates 2-keto-L-gulonate and L-idonate (see pathway L-ascorbate degradation IV). The tartrate skeleton is derived from carbons 1-4 of L-ascorbate, indicating a cleavage between carbons 4 and 5 [PMID 16567629]. 

The geraniaceous plant Pelargonium crispum metabolizes ascorbate to L-tartrate and oxalate via a different pathway, with L-threonate, rather than L-idonate, as an intermediate (see pathway L-ascorbate degradation III). In this case the tartrate skeleton is derived from carbons 3-6 of L-ascorbate, indicating a cleavage between carbons 2 and 3 [PMID 15862089]. Grapes are also known to accumulate oxalate, and thus may be using both pathways to generate tartrate.

About This Pathway

2,3-didehydro-L-gulonate (DKG) is a well established degradation product of dehydroascorbate (DHA), although the pathway(s) it is involved in are not well characterized. A study of ascorbate degradation by human lens homogenates found that under non-oxidative conditions DHA was hydrolyzed to DKG, which was subsequently converted to oxalate and L-erythrulose [PMID 10727845]. These findings contradicted an earlier study of L-ascorbate degradation into oxalate in several plants, which found that DKG was a very poor substrate for oxalate production (although it is possible that the pathways differ among plants and animals) [PMID 16659288].

This pathway describes the findings of a careful study that evaluated the different chemical reactions involved in DHA catabolism in the plant apoplast [PMID 21846329]. The study determined that DHA is a branch point in ascorbate catabolism - under oxidative conditions it is oxidized to oxalate and its esters (see L-ascorbate degradation III), while under non-oxidative conditions it is hydrolyzed to DKG. The oxidation:hydrolysis ratio is determined by the concentration of reactive oxygen species. 

Under non-enzymatic, non-oxidative conditions, DKG was formed slowly and converted to 2-carboxy-L-xylonolactone, which was reversibly de-lactonized to 2-carboxy-L-threo-pentonate [PMID 21846329]. There was little evidence for enzyme activity in the catabolism of DKG. The presence of either L-ascorbate or hydrogen peroxide supressed the formation of 2-carboxy-L-xylonolactone, suggesting that DKG was diverted under these conditions to competing oxidative pathways.

The fact that the pathway proceeds non-enzymatically suggests that it may occur in the apoplast of most, if not all plants.
